# RNA biosynthesis > transcriptional regulation > bZIP  transcription factor superfamily

Organism: Physcomitrium patens
Source: MapMan bin assignment (PLAZA 5.0)

RNA biosynthesis > transcriptional regulation > bZIP  transcription factor superfamily > transcription factor (bZIP) (43):
- LOC112294837 (basic leucine zipper 23)
- LOC112288401 (uncharacterized LOC112288401)
- LOC112287962 (uncharacterized LOC112287962)
- LOC112275092 (putative transcription factor PosF21)
- LOC112283766 (uncharacterized LOC112283766)
- Pp3c9_2771
- LOC112276737 (uncharacterized protein At4g06598)
- LOC112292823 (basic leucine zipper 63)
- LOC112276232 (ABSCISIC ACID-INSENSITIVE 5-like protein 5)
- LOC112286112 (uncharacterized LOC112286112)
- LOC112282640 (uncharacterized LOC112282640)
- LOC112282867 (uncharacterized LOC112282867)
- LOC112291539 (uncharacterized LOC112291539)
- LOC112287005 (basic leucine zipper 63)
- LOC112291475 (basic leucine zipper 23)
- Pp3c14_24440
- LOC112295432 (G-box-binding factor 1)
- LOC112295602 (putative transcription factor PosF21)
- Pp3c15_7040
- LOC112278846 (uncharacterized LOC112278846)
- LOC112280249 (uncharacterized LOC112280249)
- Pp3c20_7290
- LOC112290591 (uncharacterized LOC112290591)
- Pp3c7_23340
- LOC112294527 (uncharacterized LOC112294527)
- LOC112296128 (transcription factor RF2a)
- LOC112283346 (uncharacterized LOC112283346)
- Pp3c21_5770
- LOC112287006 (uncharacterized LOC112287006)
- Pp3c22_13810
- Pp3c22_13840
- Pp3c19_15700
- Pp3c9_2770
- LOC112295604 (G-box-binding factor 1)
- LOC112293961 (uncharacterized LOC112293961)
- Pp3c19_15710
- LOC112290595 (uncharacterized LOC112290595)
- LOC112292824 (basic leucine zipper 63)
- Pp3c21_5710
- LOC112293994 (uncharacterized LOC112293994)
- LOC112292147 (bZIP transcription factor 44)
- LOC112283324 (uncharacterized LOC112283324)
- LOC112291486 (uncharacterized LOC112291486)

RNA biosynthesis > transcriptional regulation > bZIP  transcription factor superfamily > transcription factor (DOG) (4):
LOC112288199, LOC112277842, LOC112290629, LOC112280133

RNA biosynthesis > transcriptional regulation > bZIP  transcription factor superfamily > transcription factor (HY5) (2):
LOC112288707, LOC112285085

RNA biosynthesis > transcriptional regulation > bZIP  transcription factor superfamily > TGA transcription factor activity (7):
LOC112282593, LOC112284288, LOC112291367, LOC112291481, LOC112292828, LOC112293095, LOC112294514

Identifier: 15.5.4
Parent bin: RNA biosynthesis > transcriptional regulation
Child terms with annotated genes: RNA biosynthesis > transcriptional regulation > bZIP  transcription factor superfamily > transcription factor (bZIP) (43); RNA biosynthesis > transcriptional regulation > bZIP  transcription factor superfamily > transcription factor (DOG) (4); RNA biosynthesis > transcriptional regulation > bZIP  transcription factor superfamily > transcription factor (HY5) (2); RNA biosynthesis > transcriptional regulation > bZIP  transcription factor superfamily > TGA transcription factor activity (7)
